Organism: Ananas comosus
Source: MapMan bin assignment (PLAZA 5.0)

E3 ligase (1):
Aco025004

Retrotranslocase (1):
- LOC109708931 (outer envelope protein 80, chloroplastic)

MapMan bin: Protein homeostasis > ubiquitin-proteasome system > membrane-associated protein degradation > chloroplast-associated protein degradation (CHLORAD)
Identifier: 19.2.4.3
Parent bin: Protein homeostasis > ubiquitin-proteasome system > membrane-associated protein degradation
Child terms with annotated genes: Protein homeostasis > ubiquitin-proteasome system > membrane-associated protein degradation > chloroplast-associated protein degradation (CHLORAD) > E3 ubiquitin protein ligase (SP1) (1); Protein homeostasis > ubiquitin-proteasome system > membrane-associated protein degradation > chloroplast-associated protein degradation (CHLORAD) > protein retrotranslocase (SP2) (1)
